EMBL GEMs Chitinophaga pinensis DSM 2588: Threonine and Lysine Metabolism
Organism: Chitinophaga pinensis DSM 2588
12 reactions and 18 genes.
The model file names no subsystems; reactions are grouped by the subsystem or pathway that their identifiers have in BiGG, VMH, KEGG or MetaCyc, so a group may be only a fragment of its pathway.

1. Aspartate kinase (ASPK), EC 2.7.2.4
   L-Aspartate + ATP <-> 4-Phospho-L-aspartate + ADP  (cytosol)
   Genes: WP_012793026.1 or WP_012794438.1

2. Aspartate-semialdehyde dehydrogenase (ASAD), EC 1.2.1.11
   L-Aspartate 4-semialdehyde + NADP+ + Phosphate <-> 4-Phospho-L-aspartate + H+ + NADPH  (cytosol)
   Genes: WP_012788211.1

3. L-allo-threonine dehydrogenase (ATHRDHr), EC 1.1.1.381
   L-Allo-threonine + NADP+ <-> L-2-Amino-3-oxobutanoate + H+ + NADPH  (cytosol)
   Genes: WP_012792307.1 or WP_012794505.1

4. Homoserine dehydrogenase (NADPH) (HSDy), EC 1.1.1.3
   L-Homoserine + NADP+ <-> L-Aspartate 4-semialdehyde + H+ + NADPH  (cytosol)
   Genes: WP_012789634.1 or WP_012793026.1

5. Dihydrodipicolinate synthase (DHDPS)
   L-Aspartate 4-semialdehyde + Pyruvate -> 2,3-Dihydrodipicolinate + H+ + 2 H2O  (cytosol)
   Genes: WP_012794200.1 or WP_044222665.1

6. Dihydrodipicolinate reductase (NADPH) (DHDPRy), EC 1.3.1.26
   2,3-Dihydrodipicolinate + H+ + NADPH -> NADP+ + 2,3,4,5-Tetrahydrodipicolinate  (cytosol)
   Genes: WP_012789699.1

7. Tetrahydrodipicolinate succinylase (THDPS), EC 2.3.1.117
   H2O + Succinyl-CoA + 2,3,4,5-Tetrahydrodipicolinate -> CoA + N-Succinyl-2-L-amino-6-oxoheptanedioate  (cytosol)
   Genes: WP_012791350.1 or WP_012793544.1

8. Succinyldiaminopimelate transaminase (SDPTA), EC 2.6.1.17
   2-Oxoglutarate + N-Succinyl-LL-2,6-diaminoheptanedioate <-> L-Glutamate + N-Succinyl-2-L-amino-6-oxoheptanedioate  (cytosol)
   Genes: WP_012789610.1 or WP_012790567.1

9. Succinyl-diaminopimelate desuccinylase (SDPDS), EC 3.5.1.18
   H2O + N-Succinyl-LL-2,6-diaminoheptanedioate -> LL-2,6-Diaminoheptanedioate + Succinate  (cytosol)
   Genes: WP_012794118.1

10. Diaminopimelate epimerase (DAPE), EC 5.1.1.7
   LL-2,6-Diaminoheptanedioate <-> Meso-2,6-Diaminoheptanedioate  (cytosol)
   Genes: WP_012792299.1

11. Diaminopimelate decarboxylase (DAPDC), EC 4.1.1.20
   Meso-2,6-Diaminoheptanedioate + H+ -> CO2 + L-Lysine  (cytosol)
   Genes: WP_012789082.1 or WP_012789418.1

12. Threonine synthase (THRS), EC 4.2.3.1
   H2O + O-Phospho-L-homoserine -> Phosphate + L-Threonine  (cytosol)
   Genes: WP_012793028.1

Genes: WP_012788211.1, WP_012793026.1, WP_012794438.1, WP_012792307.1, WP_012794505.1, WP_012789082.1, WP_012789418.1, WP_012792299.1, WP_012789699.1, WP_012794200.1, WP_044222665.1, WP_012789634.1, WP_012794118.1, WP_012789610.1, WP_012790567.1, WP_012791350.1, WP_012793544.1, WP_012793028.1